Organism: Citrus clementina
Source: MapMan bin assignment (PLAZA 5.0)

Genes assigned to this bin (13):
- LOC18055198 (oligopeptide transporter 1)
- LOC18049786 (oligopeptide transporter 1)
- LOC18055197 (oligopeptide transporter 1)
- LOC18034148 (oligopeptide transporter 4)
- Ciclev10023765m.g
- LOC18051157 (oligopeptide transporter 3)
- LOC18047553 (oligopeptide transporter 7)
- LOC18041899 (oligopeptide transporter 2)
- LOC18055196 (oligopeptide transporter 1)
- LOC18048387 (oligopeptide transporter 6)
- LOC18040281 (oligopeptide transporter 4)
- LOC18037045 (oligopeptide transporter 7)
- LOC18055199 (oligopeptide transporter 1)

MapMan bin: Solute transport > carrier-mediated transport > OPT family > oligopeptide transporter (OPT)
Identifier: 24.2.10.2
Parent bin: Solute transport > carrier-mediated transport > OPT family
